# Exopolysaccharide biosynthesis - Bradyrhizobium yuanmingense CB1024
KEGG pathway byu00543
Organism: Bradyrhizobium yuanmingense CB1024 (Prokaryotes > Bacteria > Alphaproteobacteria > Hyphomicrobiales)
The steps and any description are KEGG's general ones. This genome's genes are matched to them by orthology.
Only part of this genome's gene assignments is listed here.
Class: Metabolism > Glycan biosynthesis and metabolism

Genes:
- cysE (N2605_21655): serine O-acetyltransferase [K00640; EC 2.3.1.30]
- N2605_36130: MBOAT family protein [K19294]
